EMBL GEMs Marinobacter adhaerens HP15: Glycine and Serine Metabolism
Organism: Marinobacter adhaerens HP15
7 reactions and 9 genes.
The model file names no subsystems; reactions are grouped by the subsystem or pathway that their identifiers have in BiGG, VMH, KEGG or MetaCyc, so a group may be only a fragment of its pathway.

1. D-serine dehydrogenase (DSERDHr)
   Nicotinamide adenine dinucleotide phosphate + D-Serine ⇌ 2-Aminomalonate semialdehyde + H+ + Nicotinamide adenine dinucleotide phosphate - reduced  (cytosol)
   Genes: KQ249_RS12990 [WP_014577143_1] or KQ249_RS08540 [WP_041645030_1]

2. L-serine dehydrogenase (LSERDHr), EC 1.1.1.276
   Nicotinamide adenine dinucleotide phosphate + L-Serine ⇌ 2-Aminomalonate semialdehyde + H+ + Nicotinamide adenine dinucleotide phosphate - reduced  (cytosol)
   Genes: KQ249_RS11280 [WP_014576843_1] or KQ249_RS12990 [WP_014577143_1] or KQ249_RS08540 [WP_041645030_1]

3. Phosphoglycerate dehydrogenase (PGCD), EC 1.1.1.95
   3-Phospho-D-glycerate + Nicotinamide adenine dinucleotide → 3-Phosphohydroxypyruvate + H+ + Nicotinamide adenine dinucleotide - reduced  (cytosol)
   Genes: serA [WP_008174043_1]

4. Phosphoserine transaminase (PSERT), EC 2.6.1.52
   3-Phosphohydroxypyruvate + L-Glutamate → 2-Oxoglutarate + O-Phospho-L-serine  (cytosol)
   Genes: serC [WP_041645155_1]

5. Phosphoserine phosphatase (L-serine) (PSP_L), EC 3.1.3.3
   H2O + O-Phospho-L-serine → Phosphate + L-Serine  (cytosol)
   Genes: yrfG [WP_008175670_1] or KQ249_RS06430 [WP_014576017_1] or serB [WP_014577810_1]

6. Glycine hydroxymethyltransferase, reversible (GHMT2r), EC 2.1.2.1
   L-Serine + 5,6,7,8-Tetrahydrofolate ⇌ Glycine + H2O + 5,10-Methylenetetrahydrofolate  (cytosol)
   Genes: glyA [WP_014576041_1]

7. L-threonine dehydrogenase (THRD), EC 1.1.1.103
   Nicotinamide adenine dinucleotide + L-Threonine → L-2-Amino-3-oxobutanoate + H+ + Nicotinamide adenine dinucleotide - reduced  (cytosol)